Organism: Erigeron canadensis
Source: MapMan bin assignment (PLAZA 5.0)

Enzyme (2):
ECA233G0544 ECA248G1162

Hydration enzyme (1):
ECA233G0365

2-oxidase (5):
ECA240G2360, ECA247G1651, ECA236G0459, ECA233G5662, ECA234G2719

MapMan bin: Phytohormone action > gibberellin > modification and degradation
Identifier: 11.6.3
Parent bin: Phytohormone action > gibberellin
Child terms with annotated genes: Phytohormone action > gibberellin > modification and degradation > gibberellin modification enzyme (ELA) (2); Phytohormone action > gibberellin > modification and degradation > gibberellin-A12 hydration enzyme (GAS2) (1); Phytohormone action > gibberellin > modification and degradation > gibberellin 2-oxidase (Ga2-Ox) (5)
